EMBL GEMs Chryseobacterium vrystaatense LMG 22846: Riboflavin metabolism
Organism: Chryseobacterium vrystaatense LMG 22846
3 reactions and 4 genes.
The model file names no subsystems; reactions are grouped by the subsystem or pathway that their identifiers have in BiGG, VMH, KEGG or MetaCyc, so a group may be only a fragment of its pathway.

1. ACP1 FMN, EC 3.1.3.2
   FMN + H2O -> Phosphate + Riboflavin  (cytosol)
   Genes: WP_034739713.1

2. GTP cyclohydrolase II
   GTP + 3 H2O -> Formate + 2 H+ + Diphosphate + 2 5 Diamino 6 hydroxy 4 5 phosphoribosylamino pyrimidine  (cytosol)
   Genes: WP_034749070.1 or WP_051889807.1

3. Diaminohydroxyphosphoribosylaminopyrimidine deaminase
   H+ + H2O + 2 5 Diamino 6 hydroxy 4 5 phosphoribosylamino pyrimidine -> 5-Amino-6-(5'-phosphoribosylamino)uracil + Ammonium  (cytosol)
   Genes: WP_034742352.1